Organism: Eucalyptus grandis. PlantSEED functional roles with their genes and reactions; genes were assigned by protein similarity to curated Arabidopsis enzymes.

UDP-sulfoquinovose synthase (EC 3.13.1.1)
  genes: Eucgr.C00658.1
  H2O + UDP-6-sulfoquinovose => UDP-glucose + Sulfite
Omega-6 fatty acid desaturase (EC 1.14.19.-)
  genes: Eucgr.L00697.1, Eucgr.C02572.1, Eucgr.L01575.1, Eucgr.B03641.1, Eucgr.A02449.1
  O2 + Donor-H2 + Oleoyl-groups <=> 2 H2O + Acceptor + Linoleoyl-groups
  1-(9Z-octadecenoyl)-2-(7Z,10Z-hexadecadienoyl)-3-O-beta-D-galactosyl-sn-glycerol <=> 2 H+ + 1-(9Z,12Z-octadecadienoyl)-2-(7Z,10Z-hexadecadienoyl)-3-O-beta-D-galactosyl-sn-glycerol
  1-(9Z,12Z,15Z-octadecatrienoyl)-2-(7Z-hexadecenoyl)-3-O-beta-D-galactosyl-sn-glycerol <=> 2 H+ + 1-(9Z,12Z,15Z-octadecatrienoyl)-2-(7Z,10Z-hexadecadienoyl)-3-O-beta-D-galactosyl-sn-glycerol
  1-(9Z-octadecenoyl)-2-(7Z,10Z,13Z-hexadecatrienoyl)-3-O-beta-D-galactosyl-sn-glycerol <=> 2 H+ + 1-(9Z,12Z-octadecadienoyl)-2-(7Z,10Z,13Z-hexadecatrienoyl)-3-O-beta-D-galactosyl-sn-glycerol
  1-18:1-2-16:0-digalactosyldiacylglycerol <=> 2 H+ + 1-18:2-2-16:0-digalactosyldiacylglycerol
  1-(9Z-octadecenoyl)-2-(7Z-hexadecenoyl)-3-O-beta-D-galactosyl-sn-glycerol, <=> 2 H+ + 1-(9Z,12Z-octadecadienoyl)-2-(7Z-hexadecenoyl)-3-O-beta-D-galactosyl-sn-glycerol
  1-(9Z-octadecenoyl)-2-(7Z-hexadecenoyl)-3-O-beta-D-galactosyl-sn-glycerol, <=> 2 H+ + 1-(9Z-octadecenoyl)-2-(7Z,10Z-hexadecadienoyl)-3-O-beta-D-galactosyl-sn-glycerol
  1-(9Z-octadecenoyl)-2-(3E-hexadecenoyl)-sn-glycero-3-phospho-(1'-sn-glycerol) <=> 2 H+ + 1-(9Z,12Z-octadecadienoyl)-2-(3E-hexadecenoyl)-sn-glycero-3-phospho-(1'-sn-glycerol)
  1-(9Z,12Z-octadecadienoyl)-2-(7Z-hexadecenoyl)-3-O-beta-D-galactosyl-sn-glycerol <=> 2 H+ + 1-(9Z,12Z-octadecadienoyl)-2-(7Z,10Z-hexadecadienoyl)-3-O-beta-D-galactosyl-sn-glycerol
  1-(9Z-octadecenoyl)-2-hexadecanoyl-3-O-beta-D-galactosyl-sn-glycerol <=> 2 H+ + 1-(9Z,12Z-octadecadienoyl)-2-hexadecanoyl-3-O-beta-D-galactosyl-sn-glycerol
  1-18:1-2-16:0-phosphatidylglycerol <=> 2 H+ + 1-(9Z,12Z-octadecadienoyl)-2-hexadecanoyl-sn-glycero-3-phospho-(1'-sn-glycerol)
Omega-3 fatty acid desaturase (EC 1.14.19.-)
  genes: Eucgr.J00200.1, Eucgr.A00526.1
  1,2-(9Z,12Z-octadecadienoyl)-3-O-beta-D-galactosyl-sn-glycerol <=> 2 H+ + 1-(9Z,12Z-octadecadienoyl)-2-(9Z,12Z,15Z-octadecatrienoyl)-3-O-beta-D-galactosyl-sn-glycerol
  1-16:0-2-18:2-digalactosyldiacylglycerol <=> 2 H+ + 1-16:0-2-18:3-digalactosyldiacylglycerol
  1-(9Z,12Z-octadecadienoyl)-2-hexadecanoyl-3-O-beta-D-galactosyl-sn-glycerol <=> 2 H+ + 1-(9Z,12Z,15Z-octadecatrienoyl)-2-hexadecanoyl-3-O-beta-D-galactosyl-sn-glycerol
  1-(9Z,12Z-octadecadienoyl)-2-(7Z,10Z-hexadecadienoyl)-3-O-beta-D-galactosyl-sn-glycerol <=> 2 H+ + 1-(9Z,12Z,15Z-octadecatrienoyl)-2-(7Z,10Z-hexadecadienoyl)-3-O-beta-D-galactosyl-sn-glycerol
  1-(9Z,12Z-octadecadienoyl)-2-(9Z,12Z,15Z-octadecatrienoyl)-3-O-beta-D-galactosyl-sn-glycerol <=> 2 H+ + 1,2-(9Z,12Z,15Z-octadecatrienoyl)-3-O-beta-D-galactosyl-sn-glycerol
  1-18:2-2-16:0-digalactosyldiacylglycerol <=> 2 H+ + 1-18:3-2-16:0-digalactosyldiacylglycerol
  1-(9Z,12Z-octadecenoyl)-2-(9Z,12Z,15Z-octadecatrienoyl)-3-O-[alpha-D-galactosyl-(1->6)-O-beta-D-galactosyl]-sn-glycerol <=> 2 H+ + 1,2-(9Z,12Z,15Z-octadecatrienoyl)-3-O-[alpha-D-galactosyl-(1->6)-O-beta-D-galactosyl]-sn-glycerol
  1,2-(9Z,12Z-octadecadienoyl)-3-O-[alpha-D-galactosyl-(1->6)-O-beta-D-galactosyl]-sn-glycerol <=> 2 H+ + 1-18:3-2-18:2-digalactosyldiacylglycerol
  1-(9Z,12Z-octadecadienoyl)-2-(7Z-hexadecenoyl)-3-O-beta-D-galactosyl-sn-glycerol <=> 2 H+ + 1-(9Z,12Z,15Z-octadecatrienoyl)-2-(7Z-hexadecenoyl)-3-O-beta-D-galactosyl-sn-glycerol
  1,2-(9Z,12Z-octadecadienoyl)-3-O-[alpha-D-galactosyl-(1->6)-O-beta-D-galactosyl]-sn-glycerol <=> 2 H+ + 1-(9Z,12Z-octadecenoyl)-2-(9Z,12Z,15Z-octadecatrienoyl)-3-O-[alpha-D-galactosyl-(1->6)-O-beta-D-galactosyl]-sn-glycerol
  1-(9Z,12Z-octadecadienoyl)-2-(7Z,10Z-hexadecadienoyl)-3-O-beta-D-galactosyl-sn-glycerol <=> 2 H+ + 1-(9Z,12Z-octadecadienoyl)-2-(7Z,10Z,13Z-hexadecatrienoyl)-3-O-beta-D-galactosyl-sn-glycerol
  1-(9Z,12Z-octadecadienoyl)-2-hexadecanoyl-sn-glycero-3-phospho-(1'-sn-glycerol) <=> 2 H+ + 1-(9Z,12Z,15Z-octadecatrienoyl)-2-hexadecanoyl-sn-glycero-3-phospho-(1'-sn-glycerol)
  1-(9Z,12Z,15Z-octadecatrienoyl)-2-(7Z,10Z-hexadecadienoyl)-3-O-beta-D-galactosyl-sn-glycerol <=> 2 H+ + 1-(9Z,12Z,15Z-octadecatrienoyl)-2-(7Z,10Z,13Z-hexadecatrienoyl)-3-O-beta-D-galactosyl-sn-glycerol
  1-(9Z,12Z-octadecadienoyl)-2-(3E-hexadecenoyl)-sn-glycero-3-phospho-(1'-sn-glycerol) <=> 2 H+ + 1-(9Z,12Z,15Z-octadecatrienoyl)-2-(3E-hexadecenoyl)-sn-glycero-3-phospho-(1'-sn-glycerol)
  1,2-(9Z,12Z-octadecadienoyl)-3-O-beta-D-galactosyl-sn-glycerol <=> 2 H+ + 1-18:3-2-18:2-monogalactosyldiacylglycerol
  1-18:3-2-18:2-monogalactosyldiacylglycerol <=> 2 H+ + 1,2-(9Z,12Z,15Z-octadecatrienoyl)-3-O-beta-D-galactosyl-sn-glycerol
  1-(9Z-octadecenoyl)-2-(7Z,10Z-hexadecadienoyl)-3-O-beta-D-galactosyl-sn-glycerol <=> 2 H+ + 1-(9Z-octadecenoyl)-2-(7Z,10Z,13Z-hexadecatrienoyl)-3-O-beta-D-galactosyl-sn-glycerol
  1-18:3-2-18:2-digalactosyldiacylglycerol <=> 2 H+ + 1,2-(9Z,12Z,15Z-octadecatrienoyl)-3-O-[alpha-D-galactosyl-(1->6)-O-beta-D-galactosyl]-sn-glycerol
  1-(9Z,12Z-octadecadienoyl)-2-(7Z,10Z,13Z-hexadecatrienoyl)-3-O-beta-D-galactosyl-sn-glycerol <=> 2 H+ + 1-(9Z,12Z,15Z-octadecatrienoyl)-2-(7Z,10Z,13Z-hexadecatrienoyl)-3-O-beta-D-galactosyl-sn-glycerol
Palmitoyl-monogalactosyldiacylglycerol delta-7 desaturase (EC 1.14.19.-)
  genes: Eucgr.J03065.1
  1-(9Z,12Z-octadecadienoyl)-2-hexadecanoyl-3-O-beta-D-galactosyl-sn-glycerol <=> 2 H+ + 1-(9Z,12Z-octadecadienoyl)-2-(7Z-hexadecenoyl)-3-O-beta-D-galactosyl-sn-glycerol
  1-(9Z,12Z,15Z-octadecatrienoyl)-2-hexadecanoyl-3-O-beta-D-galactosyl-sn-glycerol <=> 2 H+ + 1-(9Z,12Z,15Z-octadecatrienoyl)-2-(7Z-hexadecenoyl)-3-O-beta-D-galactosyl-sn-glycerol
  1-(9Z-octadecenoyl)-2-hexadecanoyl-3-O-beta-D-galactosyl-sn-glycerol <=> 2 H+ + 1-(9Z-octadecenoyl)-2-(7Z-hexadecenoyl)-3-O-beta-D-galactosyl-sn-glycerol,
Digalactosyldiacylglycerol synthase (EC 2.4.1.241)
  genes: Eucgr.A02590.1, Eucgr.E00189.1
  1-(9Z,12Z-octadecadienoyl)-2-hexadecanoyl-3-O-beta-D-galactosyl-sn-glycerol + UDP-D-galactopyranose <=> UDP + H+ + 1-18:2-2-16:0-digalactosyldiacylglycerol
  1-(9Z-octadecenoyl)-2-hexadecanoyl-3-O-beta-D-galactosyl-sn-glycerol + UDP-D-galactopyranose <=> UDP + H+ + 1-18:1-2-16:0-digalactosyldiacylglycerol
  1-(9Z,12Z,15Z-octadecatrienoyl)-2-hexadecanoyl-3-O-beta-D-galactosyl-sn-glycerol + UDP-D-galactopyranose <=> UDP + H+ + 1-18:3-2-16:0-digalactosyldiacylglycerol
Monogalactosyldiacylglycerol synthase (EC 2.4.1.46)
  genes: Eucgr.C00495.1, Eucgr.C04379.1, Eucgr.C00320.1, Eucgr.C04035.1
  UDP-galactose + 1,2-Diacyl-sn-glycerol <=> UDP + H+ + D-Galactosyl-12-diacyl-glycerols
UDP-sulfoquinovose:DAG sulfoquinovosyltransferase (EC 2.4.1.-)
  genes: Eucgr.A00516.1
  UDP-6-sulfoquinovose + 1,2-Diacyl-sn-glycerol <=> UDP + H+ + SULFOQUINOVOSYLDIACYLGLYCEROL

PlantSEED subsystem: Glycosylglycerides biosynthesis.
Class: Lipids
MetaCyc pathways covered: galactolipid biosynthesis I; glycolipid desaturation; sulfoquinovosyl diacylglycerol biosynthesis